Guanine degradation in Rahnella contaminans

Class: Purine metabolism. Proteins placed by automatic annotation (unreviewed entries).

Sub-pathway: xanthine from guanine
Step 1 of 1: guanine deaminase (EC 3.5.4.3). Genes: guaD (GW579_03275, A0A6M2B0Y8)
  guanine + H2O + H(+) = xanthine + NH4(+) [RHEA:14665]
